# Glycine, serine and threonine metabolism - Methylomarinovum caldicuralii
KEGG pathway mcau00260
Organism: Methylomarinovum caldicuralii (Prokaryotes > Bacteria > other Gammaproteobacteria > Methylomarinovum)
Derived from the reference map by orthology, which does not show that the pathway is active here.
Class: Metabolism > Amino acid metabolism

Serine biosynthesis, glycerate-3P => serine (module M00020, complete in this genome):
(1) 3-Phospho-D-glycerate <=> 3-Phosphonooxypyruvate. 3-Phospho-D-glycerate + NAD+ <=> 3-Phosphonooxypyruvate + NADH + H+ (R01513, EC 1.1.1.95). Catalysed by D-3-phosphoglycerate dehydrogenase / 2-oxoglutarate reductase: MIT9_P1143.
(2) 3-Phosphonooxypyruvate <=> O-Phospho-L-serine. O-Phospho-L-serine + 2-Oxoglutarate <=> 3-Phosphonooxypyruvate + L-Glutamate (R04173, EC 2.6.1.52). Catalysed by phosphoserine aminotransferase: MIT9_P1142.
(3) O-Phospho-L-serine => L-Serine. O-Phospho-L-serine + H2O <=> L-Serine + Orthophosphate (R00582, EC 3.1.3.3). Catalysed by phosphoserine phosphatase: MIT9_P0467.

Threonine biosynthesis, aspartate => homoserine => threonine (module M00018, partly present):
(1) L-Aspartate => 4-Phospho-L-aspartate. ATP + L-Aspartate <=> ADP + 4-Phospho-L-aspartate (R00480, EC 2.7.2.4). Catalysed by aspartate kinase: MIT9_P0482.
(2) 4-Phospho-L-aspartate => L-Aspartate 4-semialdehyde. L-Aspartate 4-semialdehyde + Orthophosphate + NADP+ <=> 4-Phospho-L-aspartate + NADPH + H+ (R02291, EC 1.2.1.11). Catalysed by aspartate-semialdehyde dehydrogenase: MIT9_P1156.
(3) L-Aspartate 4-semialdehyde <=> L-Homoserine. L-Homoserine + NAD+ <=> L-Aspartate 4-semialdehyde + NADH + H+ (R01773, EC 1.1.1.3). Catalysed by homoserine dehydrogenase: MIT9_P2174. Alternatively: L-Homoserine + NADP+ <=> L-Aspartate 4-semialdehyde + NADPH + H+ (R01775, EC 1.1.1.3). Catalysed by homoserine dehydrogenase: MIT9_P2174.
(4) L-Homoserine => O-Phospho-L-homoserine. Reaction R01771. No gene is listed for this step.
(5) O-Phospho-L-homoserine => L-Threonine. O-Phospho-L-homoserine + H2O <=> L-Threonine + Orthophosphate (R01466, EC 4.2.3.1). Catalysed by threonine synthase: MIT9_P2173.

Further reactions:
Glycine <=> L-Serine. 5,10-Methylenetetrahydrofolate + Glycine + H2O <=> Tetrahydrofolate + L-Serine (R00945, EC 2.1.2.1). Catalysed by glycine hydroxymethyltransferase: MIT9_P1388.
Dihydrolipoylprotein => Lipoylprotein. Dihydrolipoylprotein + NAD+ <=> Lipoylprotein + NADH + H+ (R03815, EC 1.8.1.4). Catalysed by dihydrolipoyl dehydrogenase: MIT9_P0994.
Glycine <=> Glyoxylate. Glycine + 2-Oxoglutarate <=> Glyoxylate + L-Glutamate (R00372, EC 2.6.1.44). Catalysed by alanine-glyoxylate transaminase / serine-glyoxylate transaminase / serine-pyruvate transaminase: MIT9_P0476.
L-Serine <=> Hydroxypyruvate. L-Serine + Pyruvate <=> Hydroxypyruvate + L-Alanine (R00585, EC 2.6.1.51). Catalysed by alanine-glyoxylate transaminase / serine-glyoxylate transaminase / serine-pyruvate transaminase: MIT9_P0476.
L-Serine <=> Glycine. L-Serine + Glyoxylate <=> Hydroxypyruvate + Glycine (R00588, EC 2.6.1.45). Catalysed by alanine-glyoxylate transaminase / serine-glyoxylate transaminase / serine-pyruvate transaminase: MIT9_P0476.
L-Serine => Phosphatidylserine. CDP-diacylglycerol + L-Serine <=> CMP + Phosphatidylserine (R01800, EC 2.7.8.8). Catalysed by CDP-diacylglycerol---serine O-phosphatidyltransferase: MIT9_P0560.
L-Serine => L-Tryptophan. L-Serine + Indoleglycerol phosphate <=> L-Tryptophan + D-Glyceraldehyde 3-phosphate + H2O (R02722, EC 4.2.1.20). Catalysed by tryptophan synthase alpha chain: MIT9_P2598; tryptophan synthase beta chain: MIT9_P2599.
D-Glycerate => 3-Phospho-D-glycerate. ATP + D-Glycerate <=> ADP + 3-Phospho-D-glycerate (R01514, EC 2.7.1.31). Catalysed by D-glycerate 3-kinase: MIT9_P0478.
2-Phospho-D-glycerate <=> 3-Phospho-D-glycerate (R01518, EC 5.4.2.11). Catalysed by 2,3-bisphosphoglycerate-dependent phosphoglycerate mutase: MIT9_P1789.

Other genes on the map:
MIT9_P1546: glycine cleavage system H protein [K02437]

Modules complete in this genome:
Serine biosynthesis, glycerate-3P => serine (M00020)
